(R)-pantothenate biosynthesis in Amycolatopsis orientalis

Class: Cofactor biosynthesis. Proteins placed by automatic annotation (unreviewed entries).

Sub-pathway: (R)-pantoate from 3-methyl-2-oxobutanoate
Step 1 of 2: 3-methyl-2-oxobutanoate hydroxymethyltransferase (EC 2.1.2.11). Genes: panB (SD37_35190, A0A193C6U5)
  (6R)-5,10-methylene-5,6,7,8-tetrahydrofolate + 3-methyl-2-oxobutanoate + H2O = 2-dehydropantoate + (6S)-5,6,7,8-tetrahydrofolate [RHEA:11824]

Sub-pathway: beta-alanine from L-aspartate
Step 1 of 1: aspartate 1-decarboxylase (EC 4.1.1.11). Genes: panD (SD37_02970, A0A193BR84)
  L-aspartate + H(+) = beta-alanine + CO2 [RHEA:19497]

Sub-pathway: (R)-pantothenate from (R)-pantoate and beta-alanine
Step 1 of 1: pantoate--beta-alanine ligase (AMP-forming) (EC 6.3.2.1). Genes: panC (SD37_02965, A0A193BR96)
  (R)-pantoate + beta-alanine + ATP = (R)-pantothenate + AMP + diphosphate + H(+) [RHEA:10912]
